Organism: Gregarina niphandrodes. Proteins placed by automatic annotation (unreviewed entries).

Other members. Genes: GNI_151410 (A0A023AZX5), GNI_023830 (A0A023BBJ3)

Pathway: L-methionine biosynthesis via salvage pathway (amino-acid biosynthesis) in Gregarina niphandrodes.
